A KEGG organism pathway
Organism: Grimontia kaedaensis (Prokaryotes > Bacteria > other Gammaproteobacteria > Grimontia)
Genes are placed on KEGG's reference pathway by orthology. The organism may not use every step.

## Reactions
  Phosphatidylcholine <=> Arachidonate. Phosphatidylcholine + H2O <=> 1-Acyl-sn-glycero-3-phosphocholine + Arachidonate (R01317, EC 3.1.1.4). Catalysed by phospholipase A1/A2: K6Q96_19405.
  Arachidonate => 15(S)-HPETE. Arachidonate + Oxygen <=> 15(S)-HPETE (R01593, EC 1.13.11.33). Catalysed by arachidonate 15-lipoxygenase: K6Q96_09325, K6Q96_14850.

Name of this pathway: Arachidonic acid metabolism - Grimontia kaedaensis
KEGG pathway gkd00590
Class: Metabolism > Lipid metabolism
